Organism: Homo sapiens

Predicted complexes listed under this subunit:
- [this subunit], STAP2, PADI1 [hu.MAP2, hu.MAP3]

Subunit: BRDT